AMP biosynthesis via salvage pathway in Paenibacillus oryzisoli

Class: Purine metabolism. Proteins placed by automatic annotation (unreviewed entries).

Sub-pathway: AMP from ADP
Step 1 of 1: adenylate kinase (EC 2.7.4.3). Genes: adk (A8708_01250, A0A198AQH4)
  AMP + ATP = 2 ADP [RHEA:12973]

Sub-pathway: AMP from adenine
Step 1 of 1: adenine phosphoribosyltransferase (EC 2.4.2.7). Genes: apt (A8708_15410, A0A198A966)
  AMP + diphosphate = 5-phospho-alpha-D-ribose 1-diphosphate + adenine [RHEA:16609]
